Organism: Homo sapiens

Components:
CLK2 (Dual specificity protein kinase CLK2, UniProt P49760)
SRSF12 (Serine/arginine-rich splicing factor 12, UniProt Q8WXF0)
YTHDC1 (YTH domain-containing protein 1, UniProt Q96MU7)
SRRT (Serrate RNA effector molecule homolog, UniProt Q9BXP5)

hu.MAP: huMAP3_05378.1
Evidence: machine learning method evidence used in automatic assertion (ECO:0008004)

Complex: Predicted complex CLK2-SRRT-SRSF12-YTHDC1
Complex Portal accession: CPX-15887